# One carbon pool by folate - Dendrobates tinctorius (dyeing poison frog)
KEGG pathway dtc00670
Organism: Dendrobates tinctorius (dyeing poison frog) (Eukaryotes > Animals > Amphibians > Anura)
Derived from the reference map by orthology, which does not show that the pathway is active here.
Class: Metabolism > Metabolism of cofactors and vitamins

[C1-unit interconversion, eukaryotes (module M00141, complete in this genome)]
1. Tetrahydrofolate <=> 5,10-Methylenetetrahydrofolate. 5,10-Methylenetetrahydrofolate + Glycine + H2O <=> Tetrahydrofolate + L-Serine (R00945, EC 2.1.2.1). Catalysed by glycine hydroxymethyltransferase: SHMT1 (141069134), SHMT2 (141091319).
2. 5,10-Methylenetetrahydrofolate <=> 5,10-Methenyltetrahydrofolate. 5,10-Methylenetetrahydrofolate + NAD+ <=> 5,10-Methenyltetrahydrofolate + NADH (R01218, EC 1.5.1.15). Catalysed by methylenetetrahydrofolate dehydrogenase(NAD+) / 5,10-methenyltetrahydrofolate cyclohydrolase: MTHFD2 (141084359), MTHFD2L (141099903).
3. 5,10-Methenyltetrahydrofolate <=> 10-Formyltetrahydrofolate. 5,10-Methenyltetrahydrofolate + H2O <=> 10-Formyltetrahydrofolate + H+ (R01655, EC 3.5.4.9). Catalysed by methylenetetrahydrofolate dehydrogenase(NAD+) / 5,10-methenyltetrahydrofolate cyclohydrolase: MTHFD2, MTHFD2L.
4. 10-Formyltetrahydrofolate <=> Tetrahydrofolate. Tetrahydrofolate + Formate + ATP <=> ADP + Orthophosphate + 10-Formyltetrahydrofolate (R00943, EC 6.3.4.3). Catalysed by monofunctional C1-tetrahydrofolate synthase, mitochondrial: MTHFD1L (141063543).

[Methionine degradation (module M00035, complete in this genome)]
1. L-Methionine => S-Adenosyl-L-methionine. Orthophosphate + Diphosphate + S-Adenosyl-L-methionine <=> ATP + L-Methionine + H2O (R00177, EC 2.5.1.6). Catalysed by S-adenosylmethionine synthetase: MAT2B (141074987), 141088654, MAT2A (141100244).
2. S-Adenosyl-L-methionine => S-Adenosyl-L-homocysteine. S-Adenosyl-L-methionine + DNA cytosine <=> S-Adenosyl-L-homocysteine + 5-Methylcytosine in DNA (R04858, EC 2.1.1.37). Catalysed by DNA (cytosine-5)-methyltransferase 1: DNMT1 (141059532); DNA (cytosine-5)-methyltransferase 3: DNMT3A (141074371).
3. S-Adenosyl-L-homocysteine => L-Homocysteine. S-Adenosyl-L-homocysteine + H2O <=> Adenosine + L-Homocysteine (R00192, EC 3.13.2.1). Catalysed by adenosylhomocysteinase: AHCYL1 (141047385), AHCY (141059140), AHCYL2 (141092881).
4. L-Serine + L-Homocysteine => L-Cystathionine. L-Serine + L-Homocysteine <=> L-Cystathionine + H2O (R01290, EC 4.2.1.22). Catalysed by cystathionine beta-synthase: CBS (141077929).

[Betaine biosynthesis, choline => betaine (module M00555, complete in this genome)]
1. Choline => Betaine aldehyde. Choline + Acceptor <=> Betaine aldehyde + Reduced acceptor (R01025, EC 1.1.99.1). Catalysed by choline dehydrogenase: CHDH (141088217).
2. Betaine aldehyde => Betaine. Betaine aldehyde + NAD+ + H2O <=> Betaine + NADH + 2 H+ (R02565, EC 1.2.1.8). Catalysed by aldehyde dehydrogenase family 7 member A1: ALDH7A1 (141061621). Alternatively: Betaine aldehyde + NADP+ + H2O <=> Betaine + NADPH + 2 H+ (R02566, EC 1.2.1.8). Catalysed by aldehyde dehydrogenase family 7 member A1: ALDH7A1.

[Betaine metabolism, animals, betaine => glycine (module M00974, complete in this genome)]
1. Betaine => N,N-Dimethylglycine. Betaine + L-Homocysteine <=> N,N-Dimethylglycine + L-Methionine (R02821, EC 2.1.1.5). Catalysed by betaine-homocysteine S-methyltransferase: 141097140.
2. N,N-Dimethylglycine => Sarcosine. N,N-Dimethylglycine + Tetrahydrofolate + Electron-transferring flavoprotein <=> Sarcosine + 5,10-Methylenetetrahydrofolate + Reduced electron-transferring flavoprotein (R01565, EC 1.5.8.4). Catalysed by dimethylglycine dehydrogenase: DMGDH (141097139).
3. Sarcosine => Glycine. Sarcosine + Tetrahydrofolate + Electron-transferring flavoprotein <=> Glycine + 5,10-Methylenetetrahydrofolate + Reduced electron-transferring flavoprotein (R00611, EC 1.5.8.3). Catalysed by sarcosine dehydrogenase: SARDH (141046629).

[Further reactions]
  L-Cystathionine => L-Cysteine. L-Cystathionine + H2O <=> L-Cysteine + Ammonia + 2-Oxobutanoate (R01001, EC 4.4.1.1). Catalysed by cystathionine gamma-lyase: CTH (141048781).
  5-Methyltetrahydrofolate <=> Tetrahydrofolate. 5-Methyltetrahydrofolate + L-Homocysteine <=> Tetrahydrofolate + L-Methionine (R00946, EC 2.1.1.13). Catalysed by 5-methyltetrahydrofolate--homocysteine methyltransferase: MTR (141063467).
  Tetrahydrofolate <=> 5,10-Methylenetetrahydrofolate. [Protein]-S8-aminomethyldihydrolipoyllysine + Tetrahydrofolate <=> Dihydrolipoylprotein + 5,10-Methylenetetrahydrofolate + Ammonia (R04125, EC 2.1.2.10). Catalysed by glycine cleavage system T protein (aminomethyltransferase): AMT (141069391).
  5,10-Methylenetetrahydrofolate => 5-Methyltetrahydrofolate. 5-Methyltetrahydrofolate + NADP+ <=> 5,10-Methylenetetrahydrofolate + NADPH + H+ (R01224, EC 1.5.1.53). Catalysed by methylenetetrahydrofolate reductase (NADPH): MTHFR (141097678).
  5,10-Methylenetetrahydrofolate <=> Dihydrofolate. dUMP + 5,10-Methylenetetrahydrofolate <=> Dihydrofolate + dTMP (R02101, EC 2.1.1.45). Catalysed by thymidylate synthase: TYMS (141053803).
  Dihydrofolate <=> Tetrahydrofolate. Tetrahydrofolate + NAD+ <=> Dihydrofolate + NADH + H+ (R00936, EC 1.5.1.3). Catalysed by dihydrofolate reductase: 141083512, DHFR (141095337).
  Dihydrofolate <=> Tetrahydrofolate. Tetrahydrofolate + NADP+ <=> Dihydrofolate + NADPH + H+ (R00939, EC 1.5.1.3). Catalysed by dihydrofolate reductase: 141083512, DHFR.
  5,10-Methenyltetrahydrofolate => Folinic acid. Folinic acid <=> 5,10-Methenyltetrahydrofolate + H2O (R02300, EC 2.1.2.10). Catalysed by glycine cleavage system T protein (aminomethyltransferase): AMT.
  Folinic acid => 5,10-Methenyltetrahydrofolate. ATP + Folinic acid + H+ <=> ADP + Orthophosphate + 5,10-Methenyltetrahydrofolate (R02301, EC 6.3.3.2). Catalysed by 5-formyltetrahydrofolate cyclo-ligase: MTHFS (141084334).
  5,10-Methenyltetrahydrofolate <=> 5-Formiminotetrahydrofolate. 5-Formiminotetrahydrofolate + H+ <=> 5,10-Methenyltetrahydrofolate + Ammonia (R02302, EC 4.3.1.4). Catalysed by glutamate formiminotransferase / formiminotetrahydrofolate cyclodeaminase: 141078368, FTCD (141091802).
  5-Formiminotetrahydrofolate <=> Tetrahydrofolate. 5-Formiminotetrahydrofolate + L-Glutamate <=> Tetrahydrofolate + N-Formimino-L-glutamate (R02287, EC 2.1.2.5). Catalysed by glutamate formiminotransferase / formiminotetrahydrofolate cyclodeaminase: 141078368, FTCD.
  5,10-Methenyltetrahydrofolate => Tetrahydrofolate. 5'-Phosphoribosylglycinamide + 5,10-Methenyltetrahydrofolate + H2O <=> 5'-Phosphoribosyl-N-formylglycinamide + Tetrahydrofolate (R04326, EC 2.1.2.2). Catalysed by phosphoribosylamine--glycine ligase / phosphoribosylglycinamide formyltransferase / phosphoribosylformylglycinamidine cyclo-ligase: GART (141097436).
  Folinic acid => Tetrahydrofolate. Folinic acid + L-Glutamate <=> Tetrahydrofolate + N-Formyl-L-glutamate (R03189, EC 2.1.2.5). Catalysed by glutamate formiminotransferase / formiminotetrahydrofolate cyclodeaminase: 141078368, FTCD.
  10-Formyltetrahydrofolate => Tetrahydrofolate. 10-Formyltetrahydrofolate + NADP+ + H2O <=> Tetrahydrofolate + CO2 + NADPH + H+ (R00941, EC 1.5.1.6). Catalysed by formyltetrahydrofolate dehydrogenase: ALDH1L1 (141088816), ALDH1L2 (141088904).
  10-Formyltetrahydrofolate <=> Tetrahydrofolate. 10-Formyltetrahydrofolate + 5'-Phosphoribosylglycinamide <=> Tetrahydrofolate + 5'-Phosphoribosyl-N-formylglycinamide (R04325, EC 2.1.2.2). Catalysed by phosphoribosylamine--glycine ligase / phosphoribosylglycinamide formyltransferase / phosphoribosylformylglycinamidine cyclo-ligase: GART.
  10-Formyltetrahydrofolate <=> Tetrahydrofolate. 10-Formyltetrahydrofolate + 1-(5'-Phosphoribosyl)-5-amino-4-imidazolecarboxamide <=> Tetrahydrofolate + 1-(5'-Phosphoribosyl)-5-formamido-4-imidazolecarboxamide (R04560, EC 2.1.2.3). Catalysed by phosphoribosylaminoimidazolecarboxamide formyltransferase / IMP cyclohydrolase: ATIC (141056770).
  L-Homocysteine => L-Methionine. S-Methyl-L-methionine + L-Homocysteine <=> 2 L-Methionine (R11063, EC 2.1.1.10). Catalysed by homocysteine S-methyltransferase: 141084662.
  Folate => Tetrahydrofolate. Tetrahydrofolate + 2 NAD+ <=> Folate + 2 NADH + 2 H+ (R00937, EC 1.5.1.3). Catalysed by dihydrofolate reductase: 141083512, DHFR.
  Folate => Tetrahydrofolate. Tetrahydrofolate + 2 NADP+ <=> Folate + 2 NADPH + 2 H+ (R00940, EC 1.5.1.3). Catalysed by dihydrofolate reductase: 141083512, DHFR.
  Folate <=> Dihydrofolate. Dihydrofolate + NAD+ <=> Folate + NADH + H+ (R02235, EC 1.5.1.3). Catalysed by dihydrofolate reductase: 141083512, DHFR.
  Folate <=> Dihydrofolate. Dihydrofolate + NADP+ <=> Folate + NADPH + H+ (R02236, EC 1.5.1.3). Catalysed by dihydrofolate reductase: 141083512, DHFR.

[Other genes on the map]
  GLDC (141086288): glycine cleavage system P protein (glycine dehydrogenase) [K00281; EC 1.4.4.2]
  DLD (141087755): dihydrolipoyl dehydrogenase [K00382; EC 1.8.1.4]
  GCSH (141096042): glycine cleavage system H protein [K02437]

[Modules complete in this genome]
  Methionine degradation (M00035)
  C1-unit interconversion, eukaryotes (M00141)
  Cysteine biosynthesis, homocysteine + serine => cysteine (M00338)
  Betaine biosynthesis, choline => betaine (M00555)
  Glycine cleavage system (M00621)
  Betaine metabolism, animals, betaine => glycine (M00974)
